propanoyl CoA degradation I in Roseitalea porphyridii
Subsystem of Roseitalea-porphyridii (paromita98/RECONSTRUCTION-OF-GENOME-SCALE-METABOLIC-MODEL), a genome-scale metabolic model of Roseitalea porphyridii. It holds 4 reactions and 5 genes.

- L-methylmalonyl-CoA <-> Succinyl-CoA in the cytosol. (R)-Methylmalonyl-CoA CoA-carbonylmutase (EC 5.4.99.2), encoded by NZ_CP036532_1_2523863_2521761.
- ATP + H2CO3 + Propionyl-CoA -> Phosphate + H+ + ADP + D-methylmalonyl-CoA in the cytosol. Propanoyl-CoA:carbon-dioxide ligase (ADP-forming) (EC 6.4.1.3), encoded by (NZ_CP036532_1_2009816_2008281 or NZ_CP036532_1_2097722_2096217) and NZ_CP036532_1_2064123_2062114.
- L-methylmalonyl-CoA <-> D-methylmalonyl-CoA in the cytosol. Methylmalonyl-CoA epimerase (EC 5.1.99.1), encoded by NZ_CP036532_1_1512211_1512612.
- 4 H+ + ATP + H2CO3 + Butyryl-CoA -> Phosphate + ADP + Ethylmalonyl-CoA in the cytosol. butanoyl-CoA:carbon-dioxide ligase (ADP-forming) (EC 6.4.1.3), encoded by (NZ_CP036532_1_2009816_2008281 or NZ_CP036532_1_2097722_2096217) and NZ_CP036532_1_2064123_2062114.